Tp57577_TGAC_v2_gene33370 targets
Trifolium pratense, PlantRegMap

Method: promoter motif matches that lie in conserved elements or pass the FunTFBS conservation filter

Targets with a functional binding site (FunTFBS) (6):
Tp57577_TGAC_v2_gene24398 Tp57577_TGAC_v2_gene37701 Tp57577_TGAC_v2_gene18258 Tp57577_TGAC_v2_gene13081 Tp57577_TGAC_v2_gene25690 Tp57577_TGAC_v2_gene14660

Targets with a motif in a conserved element (39):
Tp57577_TGAC_v2_gene10385, Tp57577_TGAC_v2_gene10625, Tp57577_TGAC_v2_gene11813, Tp57577_TGAC_v2_gene12588, Tp57577_TGAC_v2_gene1284, Tp57577_TGAC_v2_gene13539, Tp57577_TGAC_v2_gene14225, Tp57577_TGAC_v2_gene14421, Tp57577_TGAC_v2_gene15417, Tp57577_TGAC_v2_gene16168, Tp57577_TGAC_v2_gene16473, Tp57577_TGAC_v2_gene16862, Tp57577_TGAC_v2_gene1819, Tp57577_TGAC_v2_gene19167, Tp57577_TGAC_v2_gene19361, Tp57577_TGAC_v2_gene19400, Tp57577_TGAC_v2_gene20749, Tp57577_TGAC_v2_gene23420, Tp57577_TGAC_v2_gene23720, Tp57577_TGAC_v2_gene2443, Tp57577_TGAC_v2_gene24796, Tp57577_TGAC_v2_gene2630, Tp57577_TGAC_v2_gene26374, Tp57577_TGAC_v2_gene29655, Tp57577_TGAC_v2_gene3048,
Tp57577_TGAC_v2_gene31314, Tp57577_TGAC_v2_gene32896, Tp57577_TGAC_v2_gene33051, Tp57577_TGAC_v2_gene34244, Tp57577_TGAC_v2_gene34872, Tp57577_TGAC_v2_gene34975, Tp57577_TGAC_v2_gene35727, Tp57577_TGAC_v2_gene38197, Tp57577_TGAC_v2_gene5764, Tp57577_TGAC_v2_gene6091, Tp57577_TGAC_v2_gene6488, Tp57577_TGAC_v2_gene6604, Tp57577_TGAC_v2_gene8623, Tp57577_TGAC_v2_gene8908
